secondary metabolism > phenylpropanoids > unspecified
Eucalyptus grandis, MapMan bin assignment (MapMan 3, Phytozome 201)

Identifier: 16.2.99.1051
Parent bin: secondary metabolism > phenylpropanoids > unspecified

Genes assigned to this bin (1):
- 3-caffeoylquinate
